Target: GDF5-AS1
Organism: Homo sapiens
Evidence: text mining, prediction, high-throughput screens or automatic expansion of pathway diagrams; not curated as such by hand
Identifier: Q5U4N7
Protein name: Protein GDF5-AS1, mitochondrial

Text-mined or predicted regulation:
- Transcription factors without a cited paper, each regulates transcription of GDF5-AS1: CTCF [PAZAR, DoRothEA confidence D]

Intercellular roles and location: intracellular